Pathway: RNA polymerase - Shewanella spartinae
KEGG pathway sspa03020
Organism: Shewanella spartinae (Prokaryotes > Bacteria > other Gammaproteobacteria > Shewanella)
Genes are placed on KEGG's reference pathway by orthology. The organism may not use every step.
Class: Genetic Information Processing > Transcription

[Genes]
* rpoB (K0I31_00795): DNA-directed RNA polymerase subunit beta [K03043; EC 2.7.7.6]
* rpoC (K0I31_00800): DNA-directed RNA polymerase subunit beta' [K03046; EC 2.7.7.6]
* rpoA (K0I31_00955): DNA-directed RNA polymerase subunit alpha [K03040; EC 2.7.7.6]
* rpoZ (K0I31_18115): DNA-directed RNA polymerase subunit omega [K03060; EC 2.7.7.6]
